A KEGG organism pathway
Organism: Flavivirga eckloniae (Prokaryotes > Bacteria > Bacteroidota > Flavivirga)
Derived from the reference map by orthology, which does not show that the pathway is active here.

Reactions
- 2-Hydroxymuconate semialdehyde => 2-Hydroxymuconate. 2-Hydroxymuconate semialdehyde + NAD+ + H2O <=> 2-Hydroxymuconate + NADH + H+ (R02762, EC 1.2.1.85). Catalysed by aminomuconate-semialdehyde/2-hydroxymuconate-6-semialdehyde dehydrogenase: C1H87_06615.
- 2-Hydroxymuconate <=> gamma-Oxalocrotonate (R03966, EC 5.3.2.6). Catalysed by 4-oxalocrotonate tautomerase: C1H87_05000.
- 3-Oxoadipyl-CoA => Succinyl-CoA + Acetyl-CoA. Succinyl-CoA + Acetyl-CoA <=> CoA + 3-Oxoadipyl-CoA (R00829, EC 2.3.1.16). Catalysed by acetyl-CoA acyltransferase: C1H87_19420.
- 3-Hydroxypimeloyl-CoA => 3-Oxopimeloyl-CoA. 3-Hydroxypimeloyl-CoA + NAD+ <=> 3-Oxopimeloyl-CoA + NADH + H+ (R05305, EC 1.1.1.35). Catalysed by 3-hydroxyacyl-CoA dehydrogenase: C1H87_19425.
- 3-Oxopimeloyl-CoA => Glutaryl-CoA. 3-Oxopimeloyl-CoA + CoA <=> Glutaryl-CoA + Acetyl-CoA (R05586, EC 2.3.1.16). Catalysed by acetyl-CoA acyltransferase: C1H87_19420.
- Glutaryl-CoA => Crotonoyl-CoA. Glutaryl-CoA + Electron-transferring flavoprotein <=> Crotonoyl-CoA + Reduced electron-transferring flavoprotein + CO2 (R02488, EC 1.3.8.6). Catalysed by glutaryl-CoA dehydrogenase: C1H87_15040.
- (S)-3-Hydroxybutanoyl-CoA => Acetoacetyl-CoA. (S)-3-Hydroxybutanoyl-CoA + NADP+ <=> Acetoacetyl-CoA + NADPH + H+ (R01976, EC 1.1.1.157). Catalysed by 3-hydroxybutyryl-CoA dehydrogenase: C1H87_02975.
- Acetoacetyl-CoA => Acetyl-CoA. 2 Acetyl-CoA <=> CoA + Acetoacetyl-CoA (R00238, EC 2.3.1.16, 2.3.1.9). Catalysed by acetyl-CoA C-acetyltransferase: C1H87_21605; acetyl-CoA acyltransferase: C1H87_19420.

The pathway described above: Benzoate degradation - Flavivirga eckloniae
KEGG pathway fek00362
Class: Metabolism > Xenobiotics biodegradation and metabolism
